# Cobalamin transport and metabolism - Laribacter hongkongensis
KEGG pathway lhk04980
Organism: Laribacter hongkongensis (Prokaryotes > Bacteria > Betaproteobacteria > Laribacter)
Genes are placed on KEGG's reference pathway by orthology. The organism may not use every step.
Only part of this genome's gene assignments is listed here.
Class: Organismal Systems > Digestive system

## Interactions and regulation (reference wiring, genes placed by orthology)
  Key: -> activation, -| inhibition, => induced expression, =| repressed expression, --- binding, -+- dissociation, ..> indirect effect, -/- lost interaction, ... state change.
  LHK_01416 [MMAB] -> Cob(II)alamin (binding/association)

## Genes
  metH (LHK_00107): MetH [K00548; EC 2.1.1.13]
  LHK_01416: ATP:cob(I)alamin adenosyltransferase, putative [K00798; EC 2.5.1.17]
